Glycine biosynthesis in Mycoplasmopsis columbinasalis

Class: Amino-acid biosynthesis. Proteins placed by automatic annotation (unreviewed entries).

Sub-pathway: glycine from L-serine
Step 1 of 1: glycine hydroxymethyltransferase (EC 2.1.2.1). Genes: glyA (NCTC10184_00439, A0A449BAL3)
  (6R)-5,10-methylene-5,6,7,8-tetrahydrofolate + glycine + H2O = (6S)-5,6,7,8-tetrahydrofolate + L-serine [RHEA:15481]
